nonaprenyl diphosphate biosynthesis I

Organism: Zea mays M37W
Source: MaizeGDB_E2P2_M37W E2P2 pathway table (computationally predicted pathway/genome database)

Identifier: PWY-5805
Synonyms: solanesyl diphosphate biosynthesis; solanesyl pyrophosphate biosynthesis
Pathway class: All-trans Polyprenyl Diphosphate Biosynthesis
Linked pathways: all-trans-nonaprenyl diphosphate -> demethylmenaquinol-9 biosynthesis; all-trans-nonaprenyl diphosphate -> demethylmenaquinol-9 biosynthesis
Evidence in the reference record: experimental

Summary (from the reference record of this pathway):
Summary from MetaCyc: Isoprenoids are among the most diverse and widely distributed natural compounds. They include both essential products (sterols, quinones, prenylated proteins, chlorophylls) and secondary metabolites (plant terpenoids and hormones) [PMID 15024605]. In this pathway geranyl diphosphate and multiple units of isopentenyl diphosphate (IPP) undergo a series of polymerizations to form a polyisoprenoid chain of nine units, known as all-trans-nonaprenyl diphosphate or solanesyl diphosphate. The sequential addition of isoprenyl units to geranyl diphosphate is performed by polyprenyl diphosphate synthase enzymes such as the Rhodobacter capsulatus enzyme solanesyl diphosphate synthase. Isoprenoid units are added to a maximal length that is determined by the specific enzyme. Most organisms generate polyprenyl chains of predominantly one length. Once completed, the polyprenyl chain is incorporated into other molecules, such as quinones. On the other hand, the enzyme that attaches the polyprenyl chain to the quinone precursor molecule does not have a preference towards a particular length. Thus, the length of the polyprenyl chain in the mature quinone molecule is determined by the predominant polyprenyl diphosphate synthase enzyme of the organism. Quinones with nine isoprenyl units in the side chains are very common. They are the predominant form of plastoquinones, found in green plants and cyanobacteria, and are the major quinones in some large Gram-negative and Gram-positive genera, including the Pseudomonads and the Streptococci. For a review detailing the distribution of polyprenyl chain length in different bacteria, see [PMID 7022156]. Nine-isoprenyl quinones are also found in many animals, including the rat.

Steps:
1. geranyl diphosphate + 7 3-methylbut-3-en-1-yl diphosphate => all-trans-nonaprenyl diphosphate + 7 diphosphate (EC 2.5.1.84; TRANS-OCTAPRENYLTRANSTRANSFERASE-RXN)
   enzyme: all-trans-nonaprenyl-diphosphate synthase [geranyl-diphosphate specific], encoded by Zm00032ab004510, Zm00032ab050670, Zm00032ab164220, Zm00032ab232020, Zm00032ab232040, Zm00032ab309900, Zm00032ab353440, Zm00032ab381130

Genes (8): Zm00032ab004510, Zm00032ab050670, Zm00032ab164220, Zm00032ab232020, Zm00032ab232040, Zm00032ab309900, Zm00032ab353440, Zm00032ab381130
